RNA degradation - Cardiobacterium hominis
KEGG pathway chj03018
Organism: Cardiobacterium hominis (Prokaryotes > Bacteria > other Gammaproteobacteria > Cardiobacterium)
Genes are placed on KEGG's reference pathway by orthology. The organism may not use every step.
Only part of this genome's gene assignments is listed here.
Class: Genetic Information Processing > Folding, sorting and degradation

## Genes
pnp (NCTC10426_00693): polyribonucleotide nucleotidyltransferase [K00962; EC 2.7.7.8]
pcnB (NCTC10426_00253): poly(A) polymerase [K00970; EC 2.7.7.19]
eno (NCTC10426_01166): enolase 1/2/3 [K01689; EC 4.2.1.11]
rho (NCTC10426_00117): transcription termination factor Rho [K03628]
hfq (NCTC10426_01519): host factor-I protein [K03666]
rhlB (NCTC10426_02311): ATP-dependent RNA helicase RhlB [K03732; EC 5.6.2.7]
dnaK (NCTC10426_01300): molecular chaperone DnaK [K04043]
groL (NCTC10426_02018): chaperonin GroEL [K04077; EC 5.6.1.7]
rne (NCTC10426_01406): ribonuclease E [K08300; EC 3.1.26.12]
rppH (NCTC10426_02168): putative (di)nucleoside polyphosphate hydrolase [K08311; EC 3.6.1.-]
rnr (NCTC10426_00193): ribonuclease R [K12573; EC 3.1.13.1]
